Vesicle trafficking > post-Golgi trafficking > vesicle tethering > RAB5-RAB7-dependent pathway
Amborella trichopoda, MapMan bin assignment (PLAZA 5.0)

Identifier: 22.3.4.5
Parent bin: Vesicle trafficking > post-Golgi trafficking > vesicle tethering
Child terms with annotated genes: Vesicle trafficking > post-Golgi trafficking > vesicle tethering > RAB5-RAB7-dependent pathway > small GTPase (RAB5) (4); Vesicle trafficking > post-Golgi trafficking > vesicle tethering > RAB5-RAB7-dependent pathway > RAB5 nucleotide exchange factor (VPS9) (4); Vesicle trafficking > post-Golgi trafficking > vesicle tethering > RAB5-RAB7-dependent pathway > RAB5 canonical effector (EREX) (1); Vesicle trafficking > post-Golgi trafficking > vesicle tethering > RAB5-RAB7-dependent pathway > RAB5 plant-specific effector (PUF2) (1); Vesicle trafficking > post-Golgi trafficking > vesicle tethering > RAB5-RAB7-dependent pathway > MON1-CCZ1 RAB7 nucleotide exchange factor complex (2)

Vesicle trafficking > post-Golgi trafficking > vesicle tethering > RAB5-RAB7-dependent pathway > small GTPase (RAB5) (4):
- ATR0618G213
- ATR0980G003
- ATR1132G030
- ATR0807G013

Vesicle trafficking > post-Golgi trafficking > vesicle tethering > RAB5-RAB7-dependent pathway > RAB5 nucleotide exchange factor (VPS9) (4):
- ATR0171G023
- ATR1089G130
- ATR0495G010
- ATR1089G070

Vesicle trafficking > post-Golgi trafficking > vesicle tethering > RAB5-RAB7-dependent pathway > RAB5 canonical effector (EREX) (1):
- ATR0320G018

Vesicle trafficking > post-Golgi trafficking > vesicle tethering > RAB5-RAB7-dependent pathway > RAB5 plant-specific effector (PUF2) (1):
- ATR0199G036

Vesicle trafficking > post-Golgi trafficking > vesicle tethering > RAB5-RAB7-dependent pathway > MON1-CCZ1 RAB7 nucleotide exchange factor complex (2):
- ATR0033G036
- ATR0021G018
